Lipid metabolism > lipid degradation > phospholipase activities > phospholipase D activities > phospholipase D (PLD-beta/gamma)
Setaria italica, MapMan bin assignment (PLAZA 5.0)

Identifier: 5.7.2.4.2
Parent bin: Lipid metabolism > lipid degradation > phospholipase activities > phospholipase D activities

Genes assigned to this bin (2):
- Seita.9G347700
- Seita.9G564600
